L-proline degradation into L-glutamate in Grantiella picta

Class: Amino-acid degradation. Proteins placed by automatic annotation (unreviewed entries).

Sub-pathway: L-glutamate from L-proline
Step 2 of 2: L-glutamate gamma-semialdehyde dehydrogenase (EC 1.2.1.88). Genes: Aldh4a1 (GRAPIC_R05967, A0A7K6EEH3)
  L-glutamate 5-semialdehyde + NAD(+) + H2O = L-glutamate + NADH + 2 H(+) [RHEA:30235]
